# Protein homeostasis > protein quality control > ribosome-associated chaperone activities > NAC chaperone heterodimer > subunit alpha

Organism: Trochodendron aralioides
Source: MapMan bin assignment (PLAZA 5.0)

Genes assigned to this bin (4):
TAR369G0963 TAR374G1075 TAR375G0175 TAR623G0414

Identifier: 19.1.2.1.1
Parent bin: Protein homeostasis > protein quality control > ribosome-associated chaperone activities > NAC chaperone heterodimer
